Selenocysteinyl-tRNA(Sec) biosynthesis in Zobellella endophytica

Class: Aminoacyl-tRNA biosynthesis. Proteins placed by automatic annotation (unreviewed entries).

Sub-pathway: L-seryl-tRNA(Sec) from L-serine and tRNA(Sec)
Step 1 of 1: serine--tRNA ligase (EC 6.1.1.11). Genes: serS (C7H85_05845, A0A2P7R7G5)
  tRNA(Sec) + L-serine + ATP = L-seryl-tRNA(Sec) + AMP + diphosphate + H(+) [RHEA:42580]
  tRNA(Ser) + L-serine + ATP = L-seryl-tRNA(Ser) + AMP + diphosphate + H(+) [RHEA:12292]
